A KEGG organism pathway
Organism: Vulcanimicrobium alpinum (Prokaryotes > Bacteria > Vulcanimicrobiota > Vulcanimicrobium)
Projected from a reference pathway through KEGG orthologs, so not all of it need apply to this organism.

[Reaction sequence 1 (genes listed for only part of it)]
1. Tetrahydrofolate <=> 5,10-Methylenetetrahydrofolate. 5,10-Methylenetetrahydrofolate + Glycine + H2O <=> Tetrahydrofolate + L-Serine (R00945, EC 2.1.2.1). Catalysed by glycine hydroxymethyltransferase: glyA (WPS_34500).
2. 5,10-Methylenetetrahydrofolate <=> 5,10-Methenyltetrahydrofolate. 5,10-Methylenetetrahydrofolate + NADP+ <=> 5,10-Methenyltetrahydrofolate + NADPH (R01220, EC 1.5.1.5). Catalysed by methylenetetrahydrofolate dehydrogenase (NADP+) / methenyltetrahydrofolate cyclohydrolase: folD (WPS_10260).
3. 5,10-Methenyltetrahydrofolate <=> 10-Formyltetrahydrofolate. 5,10-Methenyltetrahydrofolate + H2O <=> 10-Formyltetrahydrofolate + H+ (R01655, EC 3.5.4.9). Catalysed by methylenetetrahydrofolate dehydrogenase (NADP+) / methenyltetrahydrofolate cyclohydrolase: folD.
4. 10-Formyltetrahydrofolate <=> Tetrahydrofolate. Reaction R00943. No gene is listed for this step.

[Further reactions]
5-Methyltetrahydrofolate <=> Tetrahydrofolate. 5-Methyltetrahydrofolate + L-Homocysteine <=> Tetrahydrofolate + L-Methionine (R00946, EC 2.1.1.13). Catalysed by 5-methyltetrahydrofolate--homocysteine methyltransferase: WPS_24660.
Tetrahydrofolate <=> 5,10-Methylenetetrahydrofolate. [Protein]-S8-aminomethyldihydrolipoyllysine + Tetrahydrofolate <=> Dihydrolipoylprotein + 5,10-Methylenetetrahydrofolate + Ammonia (R04125, EC 2.1.2.10). Catalysed by glycine cleavage system T protein (aminomethyltransferase): gcvT (WPS_06240).
5,10-Methylenetetrahydrofolate => 5-Methyltetrahydrofolate. 5-Methyltetrahydrofolate + NAD+ <=> 5,10-Methylenetetrahydrofolate + NADH + H+ (R07168, EC 1.5.1.54). Catalysed by methylenetetrahydrofolate reductase (NADH): WPS_28520.
5,10-Methenyltetrahydrofolate => Folinic acid. Folinic acid <=> 5,10-Methenyltetrahydrofolate + H2O (R02300, EC 2.1.2.10). Catalysed by glycine cleavage system T protein (aminomethyltransferase): gcvT.
Folinic acid => 5,10-Methenyltetrahydrofolate. ATP + Folinic acid + H+ <=> ADP + Orthophosphate + 5,10-Methenyltetrahydrofolate (R02301, EC 6.3.3.2). Catalysed by glutamate formiminotransferase / 5-formyltetrahydrofolate cyclo-ligase: WPS_14010.
5-Formiminotetrahydrofolate <=> Tetrahydrofolate. 5-Formiminotetrahydrofolate + L-Glutamate <=> Tetrahydrofolate + N-Formimino-L-glutamate (R02287, EC 2.1.2.5). Catalysed by glutamate formiminotransferase / 5-formyltetrahydrofolate cyclo-ligase: WPS_14010.
5,10-Methenyltetrahydrofolate => Tetrahydrofolate. 5'-Phosphoribosylglycinamide + 5,10-Methenyltetrahydrofolate + H2O <=> 5'-Phosphoribosyl-N-formylglycinamide + Tetrahydrofolate (R04326, EC 2.1.2.2). Catalysed by phosphoribosylglycinamide formyltransferase 1: WPS_12560.
Folinic acid => Tetrahydrofolate. Folinic acid + L-Glutamate <=> Tetrahydrofolate + N-Formyl-L-glutamate (R03189, EC 2.1.2.5). Catalysed by glutamate formiminotransferase / 5-formyltetrahydrofolate cyclo-ligase: WPS_14010.
10-Formyltetrahydrofolate => Tetrahydrofolate. L-Methionyl-tRNA + 10-Formyltetrahydrofolate <=> Tetrahydrofolate + N-Formylmethionyl-tRNA (R03940, EC 2.1.2.9). Catalysed by methionyl-tRNA formyltransferase: WPS_11560.
10-Formyltetrahydrofolate <=> Tetrahydrofolate. 10-Formyltetrahydrofolate + 5'-Phosphoribosylglycinamide <=> Tetrahydrofolate + 5'-Phosphoribosyl-N-formylglycinamide (R04325, EC 2.1.2.2). Catalysed by phosphoribosylglycinamide formyltransferase 1: WPS_12560.
10-Formyltetrahydrofolate <=> Tetrahydrofolate. 10-Formyltetrahydrofolate + 1-(5'-Phosphoribosyl)-5-amino-4-imidazolecarboxamide <=> Tetrahydrofolate + 1-(5'-Phosphoribosyl)-5-formamido-4-imidazolecarboxamide (R04560, EC 2.1.2.3). Catalysed by phosphoribosylaminoimidazolecarboxamide formyltransferase / IMP cyclohydrolase: purH (WPS_34840).

Name of this pathway: One carbon pool by folate - Vulcanimicrobium alpinum
KEGG pathway vab00670
Class: Metabolism > Metabolism of cofactors and vitamins

[Modules complete in this genome]
Cysteine biosynthesis, homocysteine + serine => cysteine (M00338)
Glycine cleavage system (M00621)
